Translation factors in Candidatus Fokinia solitaria

Genome GCF_003072485.1 (Alphaproteobacteria); 10 of 21 orthologous groups present.

- TufA, Translation elongation factor EF-Tu, a GTPase (COG0050): Fsol_RS00810 (WP_108673014.1, 393 aa)
- Pth, Peptidyl-tRNA hydrolase (COG0193; EC 3.1.1.29): Fsol_RS02635 (WP_158521628.1, 196 aa)
  an N-acyl-L-alpha-aminoacyl-tRNA + H2O = an N-acyl-L-amino acid + a tRNA + H(+)
- PrfA, Protein chain release factor RF1 (COG0216): Fsol_RS00855 (WP_108673021.1, 360 aa)
- Efp, Translation elongation factor P (EF-P)/translation initiation factor 5A (eIF-5A) (COG0231): Fsol_RS00550 (WP_108672967.1, 187 aa)
- Tsf, Translation elongation factor EF-Ts (COG0264): Fsol_RS00930 (WP_108673036.1, 285 aa)
- InfC, Translation initiation factor IF-3 (COG0290): Fsol_RS02730 (WP_108673359.1, 169 aa)
- InfA, Translation initiation factor IF-1 (COG0361): Fsol_RS01985 (WP_108673227.1, 80 aa)
- FusA, Translation elongation factor EF-G, a GTPase (COG0480): Fsol_RS03355 (WP_108673470.1, 699 aa)
- InfB, Translation initiation factor IF-2, a GTPase (COG0532): Fsol_RS02045 (WP_108673237.1, 849 aa)
- PrfB, Protein chain release factor PrfB (COG1186): Fsol_RS01700 (WP_199405098.1, 373 aa)
Not found in this genome: SUI1 (COG0023), SUI2 (COG1093), GCD2 (COG1184), eRF1 (COG1503), GCD7 (COG1601), TIF6 (COG1976), EFB1 (COG2092), SelB (COG3276), PrfC (COG4108), TEF1 (COG5256), GCD11 (COG5257)
